Organism: Micromonospora mirobrigensis. Proteins placed by automatic annotation (unreviewed entries).

Member: glutamate--cysteine ligase (EC 6.3.2.2). Genes: egtA (GA0070564_102243, A0A1C4WG48)
  L-cysteine + L-glutamate + ATP = gamma-L-glutamyl-L-cysteine + ADP + phosphate + H(+) [RHEA:13285]
Member: L-histidine N(alpha)-methyltransferase (EC 2.1.1.44). Genes: egtD (GA0070564_102240, A0A1C4WFR9)
  L-histidine + 3 S-adenosyl-L-methionine = hercynine + 3 S-adenosyl-L-homocysteine + 3 H(+) [RHEA:38471]
Member: gamma-glutamyl hercynylcysteine S-oxide synthase (EC 1.14.99.50). Genes: egtB (GA0070564_102242, A0A1C4WFY5)
  gamma-L-glutamyl-L-cysteine + hercynine + O2 = gamma-L-glutamyl-hercynylcysteine S-oxide + H2O [RHEA:42672]
Member: gamma-glutamyl hercynylcysteine S-oxide hydrolase (EC 3.5.1.118). Genes: egtC (GA0070564_102241, A0A1C4WGP9)
  gamma-L-glutamyl-hercynylcysteine S-oxide + H2O = S-(hercyn-2-yl)-L-cysteine S-oxide + L-glutamate [RHEA:42684]

Pathway: ergothioneine biosynthesis (amino-acid biosynthesis) in Micromonospora mirobrigensis.
